# Pseudomonas mucidolens NCTC8068

Carbohydrate-active enzymes of this genome, by CAZy family (locus or protein name [GenBank protein]).
Taxonomy ID: 46679
Lineage: cellular organisms; Bacteria; Pseudomonadati; Pseudomonadota; Gammaproteobacteria; Pseudomonadales; Pseudomonadaceae; Pseudomonas; Pseudomonas fluorescens group
Glycoside Hydrolases (GH) in 31 proteins; GlycosylTransferases (GT) in 32 proteins; Polysaccharide Lyases (PL) in 3 proteins; Carbohydrate Esterases (CE) in 5 proteins; Auxiliary Activitys (AA) in 1 proteins; Carbohydrate-Binding Modules (CBM) in 7 proteins

GH3 (2): NCTC8068_01679 (NagZ) [SQH32711.1]; NCTC8068_01292 (BglX) [SQH32334.1]
GH13 (4): NCTC8068_02584 (TreS) [SQH33605.1]; NCTC8068_02585 (Glge2) [SQH33606.1]; NCTC8068_02576 (TreY) [SQH33597.1]; NCTC8068_01092 (TreC) [SQH32138.1]
GH15 (1): NCTC8068_01926 [SQH32951.1]
GH17 (1): NCTC8068_03733 [SQH34849.1]
GH17+GT2 (1): NCTC8068_01171 (BcsA) [SQH32216.1]
GH19 (1): NCTC8068_04189 [SQH35551.1]
GH23 (4): NCTC8068_01096 (Mltf_1) [SQH32142.1]; NCTC8068_01802 (Mltf_2) [SQH32833.1]; NCTC8068_01596 [SQH32632.1]; NCTC8068_01666 (SlT) [SQH32698.1]
GH23+CBM50+CBM50 (1): NCTC8068_02697 (MltD) [SQH33715.1]
GH28 (1): NCTC8068_02353 (PehX) [SQH33374.1]
GH50 (1): NCTC8068_01235 (AgaB) [SQH32278.1]
GH73 (1): NCTC8068_03809 (FlgJ) [SQH34933.1]
GH77 (1): NCTC8068_02575 (MalQ) [SQH33596.1]
GH102 (1): NCTC8068_05007 (MltA) [SQH37000.1]
GH103 (2): NCTC8068_04635 (Mltb_1) [SQH36349.1]; NCTC8068_04642 (Mltb_2) [SQH36361.1]
GH186 (2): NCTC8068_01132 (MdoD) [SQH32177.1]; NCTC8068_00382 (MdoG) [SQH31460.1]
GHnc (3): NCTC8068_03614 [SQH34655.1]; NCTC8068_01464 (YceG) [SQH32503.1]; NCTC8068_04641 (Rlpa2) [SQH36359.1]
GT1 (1): NCTC8068_02757 [SQH33775.1]
GT2 (7): NCTC8068_04322 [SQH35788.1]; NCTC8068_02582 [SQH33603.1]; NCTC8068_02553 (ArnC) [SQH33574.1]; NCTC8068_00481 (KfoC) [SQH31558.1]; NCTC8068_00446 [SQH31524.1]; NCTC8068_00383 (MdoH) [SQH31461.1]; NCTC8068_00155 (PgaC) [SQH31242.1]
GT4 (5): NCTC8068_03612 [SQH34651.1]; NCTC8068_01781 (OrfL) [SQH32812.1]; NCTC8068_00471 (WaaG) [SQH31548.1]; NCTC8068_00947 (MgtA) [SQH31996.1]; NCTC8068_00480 (TagE) [SQH31557.1]
GT5 (1): NCTC8068_02573 (GlgA) [SQH33594.1]
GT9 (2): NCTC8068_00470 (RfaC) [SQH31547.1]; NCTC8068_00469 (RfaF) [SQH31546.1]
GT19 (1): NCTC8068_01195 (LpxB) [SQH32239.1]
GT28 (1): NCTC8068_04355 (MurG) [SQH35848.1]
GT30 (1): NCTC8068_00490 (WaaA) [SQH31567.1]
GT35 (1): NCTC8068_00359 (MalP) [SQH31437.1]
GT51 (4): NCTC8068_05074 (MtgA) [SQH37119.1]; NCTC8068_00414 (MrcA) [SQH31492.1]; NCTC8068_00804 (MrcB) [SQH31862.1]; NCTC8068_00633 (PbpD) [SQH31705.1]
GT83 (1): NCTC8068_02556 (ArnT) [SQH33577.1]
GT104 (1): NCTC8068_01825 [SQH32855.1]
GT119 (2): NCTC8068_04356 (FtsW) [SQH35850.1]; NCTC8068_04643 (MrdB) [SQH36362.1]
GT121 (1): NCTC8068_00482 [SQH31559.1]
GTnc (2): NCTC8068_01776 (OrfJ) [SQH32807.1]; NCTC8068_02598 (fragment) [SQH33619.1]
PL5 (1): NCTC8068_04328 (AlgL) [SQH35798.1]
PL7 (1): NCTC8068_04994 (AlyA) [SQH36974.1]
PL12 (1): NCTC8068_01780 [SQH32811.1]
CE4 (2): NCTC8068_01694 [SQH32726.1]; NCTC8068_00868 [SQH31921.1]
CE4+GH153 (1): NCTC8068_00154 (PgaB) [SQH31241.1]
CE9 (1): NCTC8068_01104 (NagA) [SQH32149.1]
CE11 (1): NCTC8068_04349 (LpxC) [SQH35836.1]
AA10 (1): NCTC8068_02876 [SQH33892.1]
CBM48+GH13 (3): NCTC8068_02583 (GlgB) [SQH33604.1]; NCTC8068_02574 (TreZ) [SQH33595.1]; NCTC8068_02578 (GlgX) [SQH33599.1]
CBM50 (3): NCTC8068_01213 (NlpD) [SQH32257.1]; NCTC8068_00517 (Amic_1) [SQH31593.1]; NCTC8068_00277 (YgaU) [SQH31358.1]